L-proline biosynthesis in Monodelphis domestica

Class: Amino-acid biosynthesis. Proteins placed by automatic annotation (unreviewed entries).

Sub-pathway: L-glutamate 5-semialdehyde from L-glutamate
Step 2 of 2: glutamate-5-semialdehyde dehydrogenase (EC 1.2.1.41); glutamate 5-kinase (EC 2.7.2.11). Genes: ALDH18A1 (F7F6P3)
  L-glutamate 5-semialdehyde + phosphate + NADP(+) = L-glutamyl 5-phosphate + NADPH + H(+) [RHEA:19541]
  L-glutamate + ATP = L-glutamyl 5-phosphate + ADP [RHEA:14877]

Sub-pathway: L-glutamate 5-semialdehyde from L-ornithine
Step 1 of 1: ornithine aminotransferase (EC 2.6.1.13). Genes: OAT (F7D3B5)
  a 2-oxocarboxylate + L-ornithine = L-glutamate 5-semialdehyde + an L-alpha-amino acid [RHEA:13877]
  L-ornithine + 2-oxoglutarate = L-glutamate 5-semialdehyde + L-glutamate [RHEA:25160]

Sub-pathway: L-proline from L-glutamate 5-semialdehyde
Step 1 of 1: pyrroline-5-carboxylate reductase (EC 1.5.1.2). Genes: GFUS (F6SQV0), PYCR1 (A0A5F8G2X3), PYCR2 (A0A5F8GNE7)
  L-proline + NAD(+) = (S)-1-pyrroline-5-carboxylate + NADH + 2 H(+) [RHEA:14105]
  L-proline + NADP(+) = (S)-1-pyrroline-5-carboxylate + NADPH + 2 H(+) [RHEA:14109]
Step 1 of 1: pyrroline-5-carboxylate reductase (EC 1.5.1.2). Genes: PYCR2 (F6WFB0), PYCR1 (A0A5F8G4U4)
  L-proline + NADP(+) = (S)-1-pyrroline-5-carboxylate + NADPH + 2 H(+) [RHEA:14109]
  L-proline + NAD(+) = (S)-1-pyrroline-5-carboxylate + NADH + 2 H(+) [RHEA:14105]

Not placed at a step:
Other members. Genes: PYCR1 (F6WVB8)
